N-acetylneuraminate metabolism in Onychostoma macrolepis

Class: Amino-sugar metabolism. Proteins placed by automatic annotation (unreviewed entries).

Member: N-acylneuraminate cytidylyltransferase (EC 2.7.7.43). Genes: G5714_023927 (A0A7J6BI91), G5714_018033 (A0A7J6C3G5), G5714_004920 (A0A7J6D622)
  an N-acylneuraminate + CTP = a CMP-N-acyl-beta-neuraminate + diphosphate [RHEA:11344]
Member: CMP-N-acetylneuraminate monooxygenase (EC 1.14.18.2). Genes: G5714_005148 (A0A7J6D7B0)
  CMP-N-acetyl-beta-neuraminate + 2 Fe(II)-[cytochrome b5] + O2 + 2 H(+) = CMP-N-glycoloyl-beta-neuraminate + 2 Fe(III)-[cytochrome b5] + H2O [RHEA:16145]
